Organism: Filobacillus milosensis. Proteins placed by automatic annotation (unreviewed entries).

Sub-pathway: L-cysteine from L-serine
Step 1 of 2: serine O-acetyltransferase (EC 2.3.1.30). Genes: cysE (E3U55_13185, A0A4Y8IF18)
  L-serine + acetyl-CoA = O-acetyl-L-serine + CoA [RHEA:24560]
Step 2 of 2: cysteine synthase (EC 2.5.1.47). Genes: cysK (E3U55_11425, A0A4Y8IF98)
  O-acetyl-L-serine + hydrogen sulfide = L-cysteine + acetate [RHEA:14829]

Pathway: L-cysteine biosynthesis (amino-acid biosynthesis) in Filobacillus milosensis.
